Non-phosphorylated Entner-Doudoroff pathway in Actibacterium EMB200-NS6

Genome GCF_001305615.1 (Alphaproteobacteria); 8 of 11 orthologous groups present.

- Gdh, Glucose 1-dehydrogenase (COG1063; EC 1.1.1.47): TQ29_RS02245 (WP_054537841.1, 327 aa), TQ29_RS15580 (WP_054539904.1, 389 aa), TQ29_RS15900 (WP_054539963.1, 345 aa)
- Gld, Glucose 1-dehydrogenase (COG2303; EC 1.1.5.9): TQ29_RS03530 (WP_054538040.1, 552 aa), TQ29_RS05090 (WP_054538277.1, 511 aa), TQ29_RS05665 (WP_054538366.1, 545 aa), TQ29_RS15590 (WP_054539906.1, 589 aa), TQ29_RS16065 (WP_207642719.1, 526 aa)
- Gnl, Gluconolactonase (COG3386; EC 3.1.1.17): TQ29_RS16550 (WP_054540080.1, 206 aa)
- Gad, Gluconate dehydratase (COG4948; EC 4.2.1.39): TQ29_RS10200 (WP_054539069.1, 368 aa), TQ29_RS15125 (WP_054540472.1, 321 aa), TQ29_RS16450 (WP_082386695.1, 382 aa)
- CutA, Glyceraldehyde dehydrogenase large chain (COG1529; EC 1.2.99.8): TQ29_RS12750 (WP_054539478.1, 794 aa)
- CutB, Glyceraldehyde dehydrogenase medium chain (COG1319; EC 1.2.99.8): TQ29_RS12780 (WP_054539483.1, 292 aa)
- CutC, Glyceraldehyde dehydrogenase small chain (COG2080; EC 1.2.99.8): TQ29_RS12755 (WP_054539479.1, 170 aa)
- GckA, Glycerate 2-kinase (COG2379; EC 2.7.1.165): TQ29_RS13550 (WP_054539594.1, 427 aa)
Not found in this genome: GntK (COG3265), GntF (COG1070), GarK (COG1929)
